Organism: Secale cereale
Source: MapMan bin assignment (PLAZA 5.0)

Hydroxylase (4):
GWHGASIY011723, GWHGASIY006967, GWHGASIY014042, GWHGASIY039934

MapMan bin: Phytohormone action > brassinosteroid > conjugation and degradation
Identifier: 11.3.3
Parent bin: Phytohormone action > brassinosteroid
Child terms with annotated genes: Phytohormone action > brassinosteroid > conjugation and degradation > brassinosteroid hydroxylase (CYP72B) (4)
